Streptomycin biosynthesis - Streptococcus gwangjuensis
KEGG pathway sgw00521
Organism: Streptococcus gwangjuensis (Prokaryotes > Bacteria > Bacilli > Streptococcus)
Projected from a reference pathway through KEGG orthologs, so not all of it need apply to this organism.
Class: Metabolism > Biosynthesis of other secondary metabolites

Streptomycin is an aminocyclitol-aminoglycoside antibiotic produced by Streptomyces griseus. Streptomycin consists of aminocyclitol (streptidine), 6-deoxyhexose (streptose), and N-methyl-L-glucosamine moieties, which are formed by independent biosynthetic pathways. All of the moieties are derived from D-glucose. The streptidine moiety is synthesized via myo-inositol, which is then oxidized at C-1 and transaminated to give scyllo-inosamine. After phosphorylation, the compound is transamidinated by arginine. The same procedure is repeated at the C-3 position. The streptose moiety is made from D-glucose via a dTDP-glucose pathway. The exact biosynthetic route for the N-methyl-L-glucosamine moiety is unknown, though the biosynthetic gene cluster have been proposed.

## Reactions
- D-Glucose 1-phosphate <=> D-Glucose 6-phosphate (R08639, EC 5.4.2.2). Catalysed by phosphoglucomutase: D7D53_03910.
- 1D-myo-Inositol 3-phosphate => myo-Inositol. 1D-myo-Inositol 3-phosphate + H2O <=> myo-Inositol + Orthophosphate (R01187, EC 3.1.3.25). Catalysed by myo-inositol-1(or 4)-monophosphatase: D7D53_05420.
- D-Glucose => D-Glucose 6-phosphate. ATP + D-Glucose <=> ADP + D-Glucose 6-phosphate (R00299, EC 2.7.1.2). Catalysed by glucokinase: D7D53_05565.
